RNA biosynthesis > transcriptional regulation > transcriptional co-activator (BET/GTE)
Elaeis guineensis, MapMan bin assignment (PLAZA 5.0)

Identifier: 15.5.52
Parent bin: RNA biosynthesis > transcriptional regulation

Genes assigned to this bin (12):
p5.00_sc00001_p0261 p5.00_sc00004_p0203 p5.00_sc00005_p0272 p5.00_sc00006_p0027 p5.00_sc00020_p0124 p5.00_sc00028_p0122 p5.00_sc00034_p0033 p5.00_sc00038_p0036 p5.00_sc00045_p0044 p5.00_sc00050_p0025 p5.00_sc00194_p0010 p5.00_sc00209_p0030
